Protein neddylation in Antrodiella citrinella

Class: Protein modification. Proteins placed by automatic annotation (unreviewed entries).

Other members. Genes: EUX98_g9034 (A0A4S4M521), EUX98_g3047 (A0A4S4MXI1)
